# Pyruvate metabolism - Microaceticoccus formicicus
KEGG pathway mfom00620
Organism: Microaceticoccus formicicus (Prokaryotes > Bacteria > other Bacillota > Microaceticoccus)
Genes are placed on KEGG's reference pathway by orthology. The organism may not use every step.
Only part of this genome's gene assignments is listed here.
Class: Metabolism > Carbohydrate metabolism

Pyruvate oxidation, pyruvate => acetyl-CoA (module M00307, complete in this genome)
(1) Pyruvate + Thiamin diphosphate => 2-(alpha-Hydroxyethyl)thiamine diphosphate. Reaction R00014.
(2) 2-(alpha-Hydroxyethyl)thiamine diphosphate + Enzyme N6-(lipoyl)lysine => [Dihydrolipoyllysine-residue acetyltransferase] S-acetyldihydrolipoyllysine + Thiamin diphosphate. Reaction R03270.
(3) [Dihydrolipoyllysine-residue acetyltransferase] S-acetyldihydrolipoyllysine <=> Acetyl-CoA + Enzyme N6-(dihydrolipoyl)lysine. Reaction R02569.
* Alternative to steps 1-3: Pyruvate => Acetyl-CoA. Pyruvate + CoA + NAD+ <=> Acetyl-CoA + CO2 + NADH + H+ (R00209, EC 1.2.1.104). Catalysed by dihydrolipoyl dehydrogenase: VZL98_03625. Alternatively: 2 Reduced ferredoxin + Acetyl-CoA + CO2 + 2 H+ <=> 2 Oxidized ferredoxin + Pyruvate + CoA (R01196, EC 1.2.7.1). Catalysed by pyruvate-ferredoxin/flavodoxin oxidoreductase: nifJ (VZL98_10200). Alternatively: Pyruvate + CoA + Oxidized flavodoxin <=> Acetyl-CoA + CO2 + Reduced flavodoxin (R10866, EC 1.2.8.1). Catalysed by pyruvate-ferredoxin/flavodoxin oxidoreductase: nifJ.
(4) Enzyme N6-(dihydrolipoyl)lysine <=> Enzyme N6-(lipoyl)lysine. Enzyme N6-(dihydrolipoyl)lysine + NAD+ <=> Enzyme N6-(lipoyl)lysine + NADH + H+ (R07618, EC 1.8.1.4). Catalysed by dihydrolipoyl dehydrogenase: VZL98_03625.

Further reactions
* Pyruvate <=> Phosphoenolpyruvate. ATP + Pyruvate + Orthophosphate <=> AMP + Phosphoenolpyruvate + Diphosphate (R00206, EC 2.7.9.1). Catalysed by pyruvate, orthophosphate dikinase: ppdK (VZL98_05740).
* Acetyl-CoA <=> Acetyl phosphate. Acetyl-CoA + Orthophosphate <=> CoA + Acetyl phosphate (R00230, EC 2.3.1.8). Catalysed by phosphate acetyltransferase: pta (VZL98_11725).
* Phosphoenolpyruvate => Pyruvate. ATP + Pyruvate <=> ADP + Phosphoenolpyruvate (R00200, EC 2.7.1.40). Catalysed by pyruvate kinase: pyk (VZL98_06540).
* Acetyl-CoA + Formate <=> Pyruvate. Acetyl-CoA + Formate <=> CoA + Pyruvate (R00212, EC 2.3.1.54). Catalysed by formate C-acetyltransferase: pflB (VZL98_01070).
* Acetyl-CoA => Malonyl-CoA. ATP + Acetyl-CoA + HCO3- <=> ADP + Orthophosphate + Malonyl-CoA (R00742, EC 6.4.1.2). Catalysed by acetyl-CoA carboxylase carboxyl transferase subunit beta: accD (VZL98_09900).
* Acetyl-CoA => alpha-Isopropylmalate. alpha-Isopropylmalate + CoA <=> Acetyl-CoA + 3-Methyl-2-oxobutanoic acid + H2O (R01213, EC 2.3.3.13). Catalysed by 2-isopropylmalate synthase: VZL98_10210.
* Phosphoenolpyruvate => Pyruvate. Nucleoside triphosphate + Pyruvate <=> NDP + Phosphoenolpyruvate (R02320, EC 2.7.1.40). Catalysed by pyruvate kinase: pyk.
* (S)-Malate <=> Fumarate. (S)-Malate <=> Fumarate + H2O (R01082, EC 4.2.1.2). Catalysed by fumarate hydratase, class II: fumC (VZL98_08035).
* Acetaldehyde <=> Acetyl-CoA. Acetaldehyde + CoA + NAD+ <=> Acetyl-CoA + NADH + H+ (R00228, EC 1.2.1.10). Catalysed by acetaldehyde dehydrogenase: VZL98_02980.

Modules complete in this genome
* Phosphate acetyltransferase-acetate kinase pathway, acetyl-CoA => acetate (M00579)
* Pyruvate oxidation, pyruvate => acetyl-CoA (M00307)
